Organism: Actinomadura montaniterrae. Proteins placed by automatic annotation (unreviewed entries).

Member: glutamate--cysteine ligase (EC 6.3.2.2). Genes: egtA (F9B16_12100, A0A6L3VW01)
  L-cysteine + L-glutamate + ATP = gamma-L-glutamyl-L-cysteine + ADP + phosphate + H(+) [RHEA:13285]
Member: L-histidine N(alpha)-methyltransferase (EC 2.1.1.44). Genes: egtD (F9B16_12115, A0A6L3VW04)
  L-histidine + 3 S-adenosyl-L-methionine = hercynine + 3 S-adenosyl-L-homocysteine + 3 H(+) [RHEA:38471]
Member: gamma-glutamyl hercynylcysteine S-oxide synthase (EC 1.14.99.50). Genes: egtB (F9B16_12105, A0A6L3VZ12)
  gamma-L-glutamyl-L-cysteine + hercynine + O2 = gamma-L-glutamyl-hercynylcysteine S-oxide + H2O [RHEA:42672]
Member: gamma-glutamyl hercynylcysteine S-oxide hydrolase (EC 3.5.1.118). Genes: egtC (F9B16_12110, A0A6L3VWM0)
  gamma-L-glutamyl-hercynylcysteine S-oxide + H2O = S-(hercyn-2-yl)-L-cysteine S-oxide + L-glutamate [RHEA:42684]

Pathway: ergothioneine biosynthesis (amino-acid biosynthesis) in Actinomadura montaniterrae.
